FMN biosynthesis in Dimorphilus gyrociliatus

Class: Cofactor biosynthesis. Proteins placed by automatic annotation (unreviewed entries).

Other members. Genes: DGYR_LOCUS9958 (A0A7I8W1R0)
